A KEGG organism pathway
Organism: Lepisosteus oculatus (spotted gar) (Eukaryotes > Animals > Fishes > other Actinopterygii)
Projected from a reference pathway through KEGG orthologs, so not all of it need apply to this organism.

Genes
102694946: dihydrofolate reductase-like isoform X1 [K00287; EC 1.5.1.3]
dhfr (102699004): dihydrofolate reductase isoform X1 [K00287; EC 1.5.1.3]
mthfd1a (102692950): C-1-tetrahydrofolate synthase, cytoplasmic isoform X2 [K00288; EC 1.5.1.5, 3.5.4.9, 6.3.4.3]
bhmt (102689652): betaine--homocysteine S-methyltransferase 1 [K00544; EC 2.1.1.5]
102696344: homocysteine S-methyltransferase-like isoform X1 [K00547; EC 2.1.1.10]
mtr (102682398): methionine synthase [K00548; EC 2.1.1.13]
tyms (102682379): thymidylate synthase [K00560; EC 2.1.1.45]
shmt2 (102685440): serine hydroxymethyltransferase, mitochondrial [K00600; EC 2.1.2.1]
shmt1 (102697317): serine hydroxymethyltransferase, cytosolic [K00600; EC 2.1.2.1]
fpgs (102691046): folylpolyglutamate synthase, mitochondrial [K01930; EC 6.3.2.17]
mthfs (102685998): 5-formyltetrahydrofolate cyclo-ligase-like [K01934; EC 6.3.3.2]
abcc1 (102683198): multidrug resistance-associated protein 1-like isoform X1 [K05665; EC 7.6.2.3]
102689888: multidrug resistance-associated protein 1-like [K05665; EC 7.6.2.3]
abcc2 (102686132): ATP-binding cassette, subfamily C (CFTR/MRP), member 2 [K05666]
abcc3 (102686887): ATP-binding cassette, subfamily C (CFTR/MRP), member 3 [K05667]
abcc5 (102686081): ATP-binding cassette, subfamily C (CFTR/MRP), member 5 [K05668]
102690336: ATP-binding cassette, subfamily C (CFTR/MRP), member 5 [K05668]
abcc4 (102683680): ATP-binding cassette, subfamily C (CFTR/MRP), member 4 [K05673]
102688995: riboflavin-binding protein-like isoform X1 [K13649]
rtbdn (102689993): retbindin [K13649]
folr (102690865): folate receptor beta isoform X1 [K13649]
slco2b1 (102693485): solute carrier organic anion transporter family, member 2B [K14352]
102692081: putative N-acetylated-alpha-linked acidic dipeptidase [K14592; EC 3.4.17.21]
slc19a1 (102694497): solute carrier family 19 (folate transporter), member 1 [K14609]
slc46a1 (102687461): MFS transporter, PCFT/HCP family, solute carrier family 46 (folate transporter), member 1 [K14613]
mthfr (102688415): methylenetetrahydrofolate reductase [K25004; EC 1.5.1.53]

The pathway described above: Folate transport and metabolism - Lepisosteus oculatus (spotted gar)
KEGG pathway loc04981
Class: Organismal Systems > Digestive system
